Pathway: Nucleotide excision repair - Cystobacter fuscus
KEGG pathway cfus03420
Organism: Cystobacter fuscus (Prokaryotes > Bacteria > Myxococcota > Cystobacter)
Projected from a reference pathway through KEGG orthologs, so not all of it need apply to this organism.
Class: Genetic Information Processing > Replication and repair

Genes:
  CYFUS_001380: transcription-repair coupling factor [K03723; EC 5.6.2.4]
  CYFUS_002492: excinuclease ABC subunit A [K03701]
  CYFUS_002938: ABC-ATPase UvrA [K03701]
  CYFUS_003897: excinuclease ABC subunit A [K03701]
  CYFUS_002971: excinuclease ABC subunit B [K03702]
  CYFUS_002972: excinuclease ABC subunit C [K03703]
  CYFUS_003422: excinuclease ABC subunit C [K03703]
  CYFUS_002213: ATP-dependent DNA helicase UvrD/PcrA [K03657; EC 5.6.2.4]
  CYFUS_007318: helicase UvrD [K03657; EC 5.6.2.4]
  CYFUS_006270: DNA polymerase I [K02335; EC 2.7.7.7]
  CYFUS_007856: DNA ligase (NAD(+)) LigA [K01972; EC 6.5.1.2]
